Vesicle trafficking > post-Golgi trafficking > target membrane fusion > membrane fusion complexes > Qbc-type SNARE components > SNAP25-group component
Glycine max, MapMan bin assignment (PLAZA 5.0)

Identifier: 22.3.5.1.3.1
Parent bin: Vesicle trafficking > post-Golgi trafficking > target membrane fusion > membrane fusion complexes > Qbc-type SNARE components

Genes assigned to this bin (6):
LOC100809874, LOC100793323, LOC100804448, LOC100806698, LOC100806781, LOC100794076
